L-valine degradation in Urocynchramus pylzowi

Class: Amino-acid degradation. Proteins placed by automatic annotation (unreviewed entries).

Member: 3-hydroxyisobutyryl-CoA hydrolase (EC 3.1.2.4). Genes: Hibch (UROPYL_R13576, A0A7K5T8E1)
  3-hydroxy-2-methylpropanoyl-CoA + H2O = 3-hydroxy-2-methylpropanoate + CoA + H(+) [RHEA:20888]
